Histidine metabolism in Alicyclobacillus pomorum DSM 14955
Subsystem of EMBL GEMs Alicyclobacillus pomorum DSM 14955, a genome-scale metabolic model of Alicyclobacillus pomorum DSM 14955. It holds 13 reactions and 15 genes.
The model file names no subsystems; reactions are grouped by the subsystem or pathway that their identifiers have in BiGG, VMH, KEGG or MetaCyc, so a group may be only a fragment of its pathway.

1. Phosphoribosylpyrophosphate synthetase, EC 2.7.6.1
   ATP + Alpha-D-Ribose 5-phosphate <=> AMP + H+ + 5-Phospho-alpha-D-ribose 1-diphosphate  (cytosol)
   Genes: WP_026965143.1

2. ATP phosphoribosyltransferase, EC 2.4.2.17
   ATP + 5-Phospho-alpha-D-ribose 1-diphosphate => Diphosphate + 1-(5-Phosphoribosyl)-ATP  (cytosol)
   Genes: WP_026963296.1

3. Phosphoribosyl-ATP pyrophosphatase, EC 3.6.1.31
   H2O + 1-(5-Phosphoribosyl)-ATP => H+ + Diphosphate + 1-(5-Phosphoribosyl)-AMP  (cytosol)
   Genes: WP_026963302.1 or WP_026964422.1

4. Phosphoribosyl-AMP cyclohydrolase, EC 3.5.4.19
   H2O + 1-(5-Phosphoribosyl)-AMP => 1-(5-Phosphoribosyl)-5-[(5-phosphoribosylamino)methylideneamino]imidazole-4-carboxamide  (cytosol)
   Genes: WP_026963302.1 or WP_026964422.1

5. 1-(5-phosphoribosyl)-5-[(5-phosphoribosylamino)methylideneamino)imidazole-4-carboxamide isomerase, EC 5.3.1.16
   1-(5-Phosphoribosyl)-5-[(5-phosphoribosylamino)methylideneamino]imidazole-4-carboxamide <=> 5-[(5-phospho-1-deoxyribulos-1-ylamino)methylideneamino]-1-(5-phosphoribosyl)imidazole-4-carboxamide  (cytosol)
   Genes: WP_026963300.1

6. Imidazole-glycerol-3-phosphate synthase, EC 4.1.3.-
   L-Glutamine + 5-[(5-phospho-1-deoxyribulos-1-ylamino)methylideneamino]-1-(5-phosphoribosyl)imidazole-4-carboxamide => 5-Amino-1-(5-Phospho-D-ribosyl)imidazole-4-carboxamide + D-erythro-1-(Imidazol-4-yl)glycerol 3-phosphate + L-Glutamate + H+  (cytosol)
   Genes: WP_026963301.1 or (WP_026963299.1 and WP_026963301.1)

7. Imidazoleglycerol-phosphate dehydratase, EC 4.2.1.19
   D-erythro-1-(Imidazol-4-yl)glycerol 3-phosphate => H2O + 3-(Imidazol-4-yl)-2-oxopropyl phosphate  (cytosol)
   Genes: WP_026963298.1

8. Histidinol-phosphate transaminase, EC 2.6.1.9
   L-Glutamate + 3-(Imidazol-4-yl)-2-oxopropyl phosphate => 2-Oxoglutarate + L-Histidinol phosphate  (cytosol)
   Genes: WP_051375110.1

9. Histidinol-phosphatase, EC 3.1.3.15
   H2O + L-Histidinol phosphate => L-Histidinol + Phosphate  (cytosol)
   Genes: WP_026963397.1

10. Histidinol dehydrogenase, EC 1.1.1.23
   H2O + L-Histidinol + 2 Nicotinamide adenine dinucleotide => 3 H+ + L-Histidine + 2 Nicotinamide adenine dinucleotide - reduced  (cytosol)
   Genes: WP_026963297.1

11. Histidase r, EC 4.3.1.3
   L-Histidine => Ammonium + Urocanate  (cytosol)
   Genes: WP_026963390.1

12. Urocanase, EC 4.2.1.49
   H2O + Urocanate => 4-Imidazolone-5-propanoate  (cytosol)
   Genes: WP_026964080.1

13. Imidazolonepropionase, EC 3.5.2.7
   H2O + 4-Imidazolone-5-propanoate => H+ + N-Formimidoyl-L-glutamate  (cytosol)
   Genes: WP_026963220.1 or WP_026964079.1